# Protein biosynthesis > translation initiation > mRNA loading > eIF4F mRNA unwinding complex > component eIF4E

Organism: Cucumis sativus L.
Source: MapMan bin assignment (PLAZA 5.0)

Genes assigned to this bin (1):
- CsaV3_1G032830

Identifier: 17.4.2.3.1
Parent bin: Protein biosynthesis > translation initiation > mRNA loading > eIF4F mRNA unwinding complex
